NAD salvage pathway IV (from nicotinamide riboside) in Hypericibacter adhaerens
Subsystem of Hypericibacter-adhaerens (paromita98/RECONSTRUCTION-OF-GENOME-SCALE-METABOLIC-MODEL), a genome-scale metabolic model of Hypericibacter adhaerens. It holds 4 reactions.

- ATP + N-Ribosylnicotinamide → H+ + ADP + Nicotinamide ribonucleotide in the cytosol. ATP:N-ribosylnicotinamide 5'-phosphotransferase (EC 2.7.1.22), no gene assigned. KEGG R02324; MetaNetX MNXR104069.
- ATP + Nicotinamide ribonucleotide ⇌ PPi + NAD in the cytosol. ATP:nicotinamide-nucleotide adenylyltransferase (EC 2.7.7.18), no gene assigned. KEGG R00137; MetaNetX MNXR95841.
- ATP + Nicotinate D-ribonucleoside → H+ + ADP + Nicotinate ribonucleotide in the cytosol. ATP:beta-D-ribosylnicotinate 5-phosphotransferase (EC 2.7.1.22), no gene assigned. KEGG R03347; MetaNetX MNXR101960.
- ATP + Nicotinate ribonucleotide ⇌ PPi + Deamido-NAD in the cytosol. ATP:nicotinamide-nucleotide adenylyltransferase (EC 2.7.7.18), no gene assigned. KEGG R03005; MetaNetX MNXR101978.